Organism: Lupinus albus
Source: MapMan bin assignment (PLAZA 5.0)

Genes assigned to this bin (1):
- Lalb_Chr01g0002121

MapMan bin: Protein modification > glycosylation > N-linked glycosylation > dolichol-phosphate biosynthesis > polyprenol reductase (PPRD)
Identifier: 18.1.1.1.1
Parent bin: Protein modification > glycosylation > N-linked glycosylation > dolichol-phosphate biosynthesis
